FMN biosynthesis in Anhinga anhinga

Class: Cofactor biosynthesis. Proteins placed by automatic annotation (unreviewed entries).

Sub-pathway: FMN from riboflavin (ATP route)
Step 1 of 1: riboflavin kinase (EC 2.7.1.26). Genes: Rfk (ANHANH_R13384, A0A851PVU9)
  riboflavin + ATP = FMN + ADP + H(+) [RHEA:14357]
